L-cysteine biosynthesis in Giesbergeria anulus

Class: Amino-acid biosynthesis. Proteins placed by automatic annotation (unreviewed entries).

Sub-pathway: L-cysteine from L-serine
Step 2 of 2: cysteine synthase (EC 2.5.1.47). Genes: SAMN02982919_01150 (A0A1H9IKQ9), SAMN02982919_01754 (A0A1H9LFZ3)
  O-acetyl-L-serine + hydrogen sulfide = L-cysteine + acetate [RHEA:14829]
